Organism: Quercus lobata
Source: ValleyoakCyc enzyme list, placed on PMN pathways by enzyme name (computationally predicted pathway/genome database)

Steps:
1. ammonium + L-glutamate + ATP => H+ + L-glutamine + ADP + phosphate (EC 6.3.1.2)
   enzyme: glutamine synthetase, encoded by QL06P005909, QL07P042117, QL07P042139, QL10P031401, QL02P059170
2. 2-oxoglutarate + L-glutamine + 2 reduced ferredoxin [iron-sulfur] cluster + 2 H+ => 2 L-glutamate + 2 oxidized ferredoxin [iron-sulfur] cluster (EC 1.4.7.1)
   enzyme: glutamate synthase (ferredoxin), encoded by QL04P036356, QL04P088711, QL07P010117
3. L-glutamine + 2-oxoglutarate + NADH + H+ => 2 L-glutamate + NAD+ (EC 1.4.1.14)
   enzyme: glutamate synthase, encoded by QL09P009601, QL09P009608

Genes (10): GS2, NODGS, QL07P042139, GLN1.3, QL02P059170, QL04P036356, QL04P088711, QL07P010117, QL09P009601, QL09P009608

The pathway described above is: superpathway of ammonia assimilation (plants)

Identifier: PWY-3282
Synonyms: GS/GOGAT pathway
Pathway class: Ammonia Assimilation
Sub-pathways: ammonia assimilation cycle II; ammonia assimilation cycle I
Evidence in the reference record: curator inference

Summary (from the reference record of this pathway):
The primary nitrogen assimilation routes in photosynthetic eukaryotes and prokaryotes are nitrogen fixation, nitrate assimilation, and ammonia assimilation. Ammonia is liberated by photorespiration, protein and amino acid metabolism, and the breakdown of nitrogen transport compounds. The rate of ammonia generation during photorespiration is about 10 times the rate of nitrate assimilation. The ammonia released from photorespiration is immediately re-assimilated via the ammonia assimilation cycle. The net result of this cycle is the conversion of one molecule of ammonia to one molecule of glutamate at the expense of one ATP molecule. The pathway includes two steps catalyzed by glutamine synthetase (GS) and glutamate synthase (also known as glutamine oxoglutarate aminotansferase or GOGAT), and thus is often referred to as the GS/GOGAT pathway. Two types of GOGAT are known in photosynthetic organisms - NADH-dependent, and ferredoxin-dependent. NADH-GOGAT is found in the nucleus of vascular plants, fungi, and diatoms. The ferredoxin-dependent enzyme is only found in Cyanobacteria and photosynthetic eukaryotes. Plants possess both enzymes. An NADPH-dependent version of GOGAT is found in non-photosynthetic bacteria and archaea (see ammonia assimilation cycle III).
